# F511_02333 targets

Organism: Dorcoceras hygrometricum
Source: PlantRegMap
Method: promoter motif matches that lie in conserved elements or pass the FunTFBS conservation filter

Targets with a functional binding site (FunTFBS) (1):
F511_32868

Targets with a motif in a conserved element (22):
F511_00176, F511_01632, F511_02849, F511_03650, F511_04919, F511_08144, F511_08591, F511_09642, F511_11689, F511_13818, F511_13920, F511_13941, F511_14840, F511_18669, F511_21160, F511_21466, F511_25851, F511_25956, F511_30346, F511_34594, F511_37037, F511_42836
